Organism: Planctomicrobium piriforme. Proteins placed by automatic annotation (unreviewed entries).

Member: UDP-3-O-(3-hydroxymyristoyl)glucosamine N-acyltransferase (EC 2.3.1.191). Genes: lpxD (SAMN05421753_1264, A0A1I3SVD7)
  a UDP-3-O-[(3R)-3-hydroxyacyl]-alpha-D-glucosamine + a (3R)-hydroxyacyl-[ACP] = a UDP-2-N,3-O-bis[(3R)-3-hydroxyacyl]-alpha-D-glucosamine + holo-[ACP] + H(+) [RHEA:53836]

Pathway: LPS lipid A biosynthesis (bacterial outer membrane biogenesis) in Planctomicrobium piriforme.
